Aory_draft (panAsp-GEM): Flavonoid Biosynthesis
Organism: Aspergillus oryzae
14 reactions and 10 genes.

1. Cinnamate 4-hydroxylase (r1859), EC 1.14.13.11
   cinnamate + NADPH + oxygen => trans-4-coumarate + H2O + NADP(+)  (cytosol)

2. 4-coumarate-CoA ligase (r1864), EC 6.2.1.12
   trans-4-coumarate + ATP + CoA => 4-coumaroyl-CoA + AMP + diphosphate  (cytosol)
   Genes: AO090020000331

3. Naringenin-chalcone synthase (r1867), EC 2.3.1.74
   4-coumaroyl-CoA + 3 malonyl-CoA => 3 CO2 + 4 CoA + 2',4,4',6'-tetrahydroxychalcone  (cytosol)
   Genes: AO090103000436

4. Chalcone isomerase (r1869), EC 5.5.1.6
   2',4,4',6'-tetrahydroxychalcone => naringenin  (cytosol)

5. Flavonoid 3-monooxygenase (r1870), EC 1.14.13.21
   NADPH + naringenin + oxygen => eriodictyol + H2O + NADP(+)  (cytosol)
   Genes: AO090003000476

6. 2-hydroxyisoflavone reductase (r1871), EC 1.3.1.45
   naringenin => ferreirin  (cytosol)
   Genes: AO090005000648

7. 2-hydroxyisoflavone reductase (r1872), EC 1.3.1.45
   naringenin => vestine  (cytosol)
   Genes: AO090005000648

8. Naringenin-chalcone synthase (r1868), EC 2.3.1.74
   4-coumaroyl-CoA + 3 malonyl-CoA => 3 CO2 + 4 CoA + 2',4,4',6'-tetrahydroxychalcone  (cytosol)
   Genes: AO090103000353

9. 4-coumarate-CoA ligase (r1865), EC 6.2.1.12
   trans-4-coumarate + ATP + CoA => 4-coumaroyl-CoA + AMP + diphosphate  (cytosol)
   Genes: AO090020000395

10. 4-coumarate-CoA ligase (r1866), EC 6.2.1.12
   trans-4-coumarate + ATP + CoA => 4-coumaroyl-CoA + AMP + diphosphate  (cytosol)
   Genes: AO090012000590

11. Phenylalanine ammonia-lyase (r1860), EC 4.3.1.5
   L-tyrosine => trans-4-coumarate + NH3  (cytosol)
   Genes: AO090010000405

12. Phenylalanine ammonia-lyase (r1861), EC 4.3.1.5
   L-tyrosine => trans-4-coumarate + NH3  (cytosol)
   Genes: AO090010000757

13. Phenylalanine ammonia-lyase (r1862), EC 4.3.1.5
   L-tyrosine => trans-4-coumarate + NH3  (cytosol)
   Genes: AO090010000631

14. Phenylalanine ammonia-lyase (r1863), EC 4.3.1.5
   L-tyrosine => trans-4-coumarate + NH3  (cytosol)
   Genes: AO090010000757